# Other types of O-glycan biosynthesis - Oncorhynchus kisutch (coho salmon)
KEGG pathway oki00514
Organism: Oncorhynchus kisutch (coho salmon) (Eukaryotes > Animals > Fishes > other Teleostei)
The steps and any description are KEGG's general ones. This genome's genes are matched to them by orthology.
Class: Metabolism > Glycan biosynthesis and metabolism

[Reactions]
  UDP-alpha-D-galactose + Procollagen 5-hydroxy-L-lysine <=> UDP + 5-(D-Galactosyloxy)-L-lysine-procollagen (R03380, EC 2.4.1.50). Catalysed by collagen beta-1,O-galactosyltransferase: cercam (109868586), 109871829, 109892347, 109893165, 109897253, 109897892, colgalt2b (109902553); lysyl hydroxylase/galactosyltransferase/glucosyltransferase: plod3 (109886259).
  UDP-glucose + 5-(D-Galactosyloxy)-L-lysine-procollagen <=> UDP + 1,2-D-Glucosyl-5-D-(galactosyloxy)-L-lysine-procollagen (R04491, EC 2.4.1.66). Catalysed by lysyl hydroxylase/galactosyltransferase/glucosyltransferase: plod3.
  UDP-N-acetyl-D-galactosamine + [Protein]-L-serine <=> UDP + Tn antigen (R05907, EC 2.4.1.41). Catalysed by polypeptide N-acetylgalactosaminyltransferase: galnt9 (109881670), 109908328.
  UDP-D-galactose + Tn antigen <=> UDP + Thomsen-Friedenreich antigen (R05908, EC 2.4.1.122). Catalysed by glycoprotein-N-acetylgalactosamine 3-beta-galactosyltransferase: 109876421, 109878657, c1galt1lb (109895733).
  Dolichyl phosphate D-mannose + [Protein]-L-serine <=> Dolichyl phosphate + G13027 (R07620, EC 2.4.1.109). Catalysed by dolichyl-phosphate-mannose-protein mannosyltransferase: pomt1 (109895645), pomt2 (109904042).
  GDP-L-fucose + [Protein]-L-serine <=> GDP + G13052 (R09295, EC 2.4.1.221). Catalysed by peptide-O-fucosyltransferase: pofut1 (109881633).
  UDP-N-acetyl-D-glucosamine + G13052 <=> UDP + G13053 (R09296, EC 2.4.1.222). Catalysed by fringe: 109891936, 116360195.
  CMP-N-acetylneuraminate + G13054 <=> CMP + G05914 (R09297, EC 2.4.3.6). Catalysed by N-acetyllactosaminide alpha-2,3-sialyltransferase (sialyltransferase 6): 109871592, 109874542, 109898080, 109902776.
  CMP-N-acetylneuraminate + G13054 <=> CMP + G10982 (R09298, EC 2.4.3.1). Catalysed by beta-galactoside alpha-2,6-sialyltransferase (sialyltransferase 1): st6gal1 (109910051); beta-galactoside alpha-2,6-sialyltransferase (sialyltransferase 2): st6gal2a (109870428), 109871273, 109878197, 109890621.
  UDP-D-galactose + G13053 <=> UDP + G13054 (R09299, EC 2.4.1.-). Catalysed by beta-1,4-galactosyltransferase 1: 109864789, 109887934, 109894124, 109900444, 109901162, 109905223; beta-1,4-galactosyltransferase 2: 109872214, 109874554; beta-1,4-galactosyltransferase 3: b4galt3 (109869196), si:dkey-199f5.8 (109902111), 109909400.
  UDP-N-acetyl-D-glucosamine + [Protein]-L-serine <=> UDP + G12573 (R09304, EC 2.4.1.255). Catalysed by EGF domain-specific O-GlcNAc transferase: eogt (109897119).
  UDP-D-glucose + [Protein]-L-serine <=> UDP + G13051 (R09315, EC 2.4.1.376). Catalysed by EGF-domain serine glucosyl/xylosyltransferase: poglut1 (109879428).
  UDP-D-glucose + G13052 <=> UDP + G10981 (R09316, EC 2.4.1.-). Catalysed by UDP-glucose:O-linked fucose beta-1,3-glucosyltransferase: 109864449.
  UDP-D-xylose + G03532 <=> UDP + G10913 (R12637, EC 2.4.2.62). Catalysed by xylosyl alpha-1,3-xylosyltransferase: xxylt1 (109889157).

[Other genes on the map]
  pofut3 (109868738): peptide-O-fucosyltransferase [K09669; EC 2.4.1.221]
  pofut4 (109904963): peptide-O-fucosyltransferase [K11257; EC 2.4.1.221]
